Glycolysis in Amycolatopsis vancoresmycina DSM 44592

Class: Carbohydrate degradation. Proteins placed by automatic annotation (unreviewed entries).

Sub-pathway: D-glyceraldehyde 3-phosphate and glycerone phosphate from D-glucose
Step 2 of 4: glucose-6-phosphate isomerase (EC 5.3.1.9). Genes: pgi (H480_10675, R1GB48)
  alpha-D-glucose 6-phosphate = beta-D-fructose 6-phosphate [RHEA:11816]
Step 3 of 4: diphosphate--fructose-6-phosphate 1-phosphotransferase (EC 2.7.1.90). Genes: pfp (H480_31051, R1FZ27)
  beta-D-fructose 6-phosphate + diphosphate = beta-D-fructose 1,6-bisphosphate + phosphate + H(+) [RHEA:13613]
Step 4 of 4: fructose-bisphosphate aldolase (EC 4.1.2.13). Genes: H480_22537 (R1I719)
  beta-D-fructose 1,6-bisphosphate = D-glyceraldehyde 3-phosphate + dihydroxyacetone phosphate [RHEA:14729]

Sub-pathway: D-glyceraldehyde 3-phosphate from glycerone phosphate
Step 1 of 1: triose-phosphate isomerase (EC 5.3.1.1). Genes: tpiA (H480_10720, R1I7T6)
  D-glyceraldehyde 3-phosphate = dihydroxyacetone phosphate [RHEA:18585]

Sub-pathway: pyruvate from D-glyceraldehyde 3-phosphate
Step 2 of 5: phosphoglycerate kinase (EC 2.7.2.3). Genes: pgk (H480_10725, R1GB56)
  (2R)-3-phosphoglycerate + ATP = (2R)-3-phospho-glyceroyl phosphate + ADP [RHEA:14801]
Step 3 of 5: phosphoglycerate mutase (2,3-diphosphoglycerate-dependent) (EC 5.4.2.11); phosphoglycerate mutase (2,3-diphosphoglycerate-independent) (EC 5.4.2.12). Genes: gpmA (H480_06216, R1IA86)
  (2R)-2-phosphoglycerate = (2R)-3-phosphoglycerate [RHEA:15901]
Step 4 of 5: phosphopyruvate hydratase (EC 4.2.1.11). Genes: eno (H480_16665, R1G7L6), eno (H480_40155, R1HUW1), eno (H480_20829, R1I219)
  (2R)-2-phosphoglycerate = phosphoenolpyruvate + H2O [RHEA:10164]
Step 5 of 5: pyruvate kinase (EC 2.7.1.40). Genes: H480_31086 (R1HM05)
  pyruvate + ATP = phosphoenolpyruvate + ADP + H(+) [RHEA:18157]
